Organism: Arabidopsis lyrata
Source: PlantRegMap (part 1 of 2)
Method: promoter scan with the factor's binding motif, no further support

Genes with the motif in their promoter (7352):
936601, 949878, 924684, 909633, 946274, 907025, 890440, 930397, 484466, 944059, 351278, 332599, 493193, 916353, 893389, 487128, 934930, 491116, 487748, 926721, 489509, 316209, 887541, 928879, 934439,
927990, 496690, 489029, 480233, 359476, 933270, 908380, 470734, 933900, 489560, 312884, 324045, 493322, 492927, 894669, 924324, 477177, 913663, 489363, 495830, 937006, 488154, 478469, 473390, 338203,
948218, 489276, 488079, 891285, 943625, 485283, 338977, 923615, 929448, 478124, 931500, 942573, 474453, 484037, 950930, 936874, 480524, 470137, 484368, 907248, 484938, 937302, 359713, 938208, 485860,
486994, 929217, 480678, 487478, 927728, 934428, 488513, 482996, 311961, 945554, 915714, 941427, 925527, 336703, 906575, 932941, 495645, 945936, 346340, 898883, 482552, 346720, 338960, 312968, 925216,
944742, 943829, 494555, 478816, 895965, 489442, 489106, 935201, 494910, 483748, 353194, 921679, 910857, 475940, 472907, 918673, 325159, 486894, 917793, 938151, 897155, 492154, 480192, 335111, 313117,
487247, 472123, 479268, 944781, 916095, 476622, 894322, 476959, 912693, 929377, 488629, 892416, 920466, 889613, 475488, 938669, 481606, 495807, 936031, 923392, 476390, 484399, 901095, 476904, 930448,
890708, 470488, 936457, 491628, 927489, 324140, 946267, 923084, 478460, 473379, 475841, 496925, 477525, 496603, 347223, 900581, 494853, 917033, 906113, 473821, 924748, 491464, 952015, 921266, 349241,
899732, 352538, 493016, 472201, 480948, 473471, 496849, 911499, 491533, 313543, 933334, 931480, 488279, 487938, 478160, 320472, 345760, 348440, 949137, 897712, 484658, 486561, 921345, 475074, 945681,
495247, 472923, 477494, 491074, 924343, 889070, 895543, 938703, 948127, 480767, 480624, 947437, 496103, 924996, 488097, 923840, 484882, 475167, 927433, 922918, 949097, 949194, 914284, 939949, 893977,
930201, 937611, 921527, 349641, 489182, 933989, 338146, 474968, 471246, 326968, 938648, 929903, 470911, 357481, 471680, 471013, 935257, 484955, 492762, 491017, 918814, 933734, 477449, 482183, 325169,
494041, 487943, 927887, 946320, 893755, 485477, 471603, 927817, 911166, 493488, 319341, 890633, 334870, 345328, 318010, 890243, 326244, 925328, 915048, 927559, 938992, 939797, 489336, 939814, 483321,
487856, 915018, 900288, 491849, 949445, 937932, 480385, 359372, 325180, 496352, 940522, 485352, 334678, 917064, 482238, 893345, 495531, 314421, 354748, 947997, 896915, 481013, 476620, 942465, 937974,
492432, 492279, 922155, 493412, 470689, 327634, 923649, 486454, 950392, 928214, 898182, 935301, 920884, 495379, 912046, 480631, 921743, 921649, 324005, 887830, 496081, 922602, 950024, 474990, 942497,
489219, 481889, 483441, 928299, 921783, 905062, 322718, 948744, 935788, 333785, 932839, 494453, 486310, 322443, 926547, 946362, 483562, 348104, 491727, 480836, 903999, 933387, 952086, 923049, 471893,
927456, 897300, 947225, 494356, 324760, 488222, 326211, 926119, 950670, 475298, 907627, 935287, 497456, 479836, 938385, 477773, 896524, 491480, 320430, 946123, 352245, 485730, 925757, 480589, 318838,
472069, 932069, 949040, 933887, 474984, 323073, 905913, 915611, 493513, 471557, 926759, 943337, 914843, 483624, 338322, 942775, 941626, 950014, 474628, 906425, 488094, 484511, 488108, 495787, 328856,
889830, 490068, 486008, 492304, 894792, 356882, 919181, 940499, 491332, 493117, 481790, 487955, 359729, 344146, 915748, 337131, 342410, 925268, 898261, 471394, 895453, 489185, 476940, 321011, 948429,
945273, 906220, 899624, 479191, 478323, 487283, 943833, 891548, 934323, 952224, 343407, 900387, 949490, 904398, 479770, 490829, 472829, 318465, 473304, 938970, 479452, 944496, 914199, 482574, 929336,
926796, 919507, 934426, 948241, 900325, 951153, 473383, 905694, 478309, 481360, 472458, 480456, 484067, 314430, 887641, 890236, 492898, 472413, 917849, 925806, 914114, 945144, 311624, 471987, 945326,
478462, 951892, 931905, 482705, 899139, 326734, 483470, 909596, 474419, 940540, 944951, 495401, 888769, 890262, 938548, 935358, 479358, 329616, 495908, 490201, 912037, 910040, 486314, 479309, 473845,
496768, 317949, 919419, 486779, 478773, 922337, 343930, 341449, 474265, 909946, 930902, 943018, 332445, 493988, 494841, 340552, 890302, 484400, 913042, 341017, 942211, 940784, 917815, 894498, 944501,
918707, 944602, 356687, 329501, 493065, 890225, 896935, 489952, 924375, 942456, 897351, 933308, 478568, 483731, 922968, 485608, 930849, 496835, 916552, 491899, 486216, 935650, 487046, 317651, 923695,
488408, 899665, 912049, 474353, 323821, 930033, 476053, 311324, 474663, 333364, 491577, 481052, 494427, 894157, 950763, 472205, 921118, 312653, 495163, 929070, 938754, 932662, 887642, 918929, 327611,
359637, 472916, 891755, 319991, 478395, 893562, 325494, 938645, 313907, 482733, 478633, 472902, 919235, 939178, 489360, 887824, 942700, 942073, 931279, 485258, 940442, 490253, 486888, 939469, 476148,
473475, 472174, 314235, 346366, 343965, 950059, 903923, 314359, 484077, 947423, 915586, 945809, 927858, 933488, 938167, 490143, 486472, 942877, 476586, 945660, 337082, 492971, 478805, 938599, 489969,
478745, 900756, 346342, 490637, 948899, 488419, 930814, 929492, 932318, 486795, 479351, 474854, 890575, 485419, 933662, 470401, 472155, 948890, 326953, 330893, 905435, 478031, 948554, 330516, 924310,
486792, 925981, 491828, 925035, 484079, 490057, 937203, 495963, 476964, 931676, 495838, 485226, 486467, 905735, 473532, 933859, 344590, 923888, 474553, 356912, 491906, 479030, 483241, 482133, 478207,
325643, 483548, 474606, 902576, 929912, 483146, 483964, 951089, 346041, 928631, 492829, 482774, 937453, 921354, 495073, 351609, 482837, 913807, 474123, 470307, 340056, 475202, 329405, 919880, 470895,
944170, 474192, 477938, 483616, 924694, 495656, 471968, 952051, 480573, 890292, 946011, 934788, 488161, 928539, 490532, 495825, 888090, 945520, 928101, 932747, 479829, 486155, 920561, 923625, 488575,
475917, 935898, 951224, 935646, 935149, 952137, 930123, 359357, 934194, 482736, 477591, 334683, 952630, 473442, 895136, 489045, 936976, 929420, 895646, 475434, 475759, 914841, 944575, 488887, 936881,
480071, 932866, 480887, 488635, 488355, 925508, 483498, 933782, 925763, 470383, 475599, 482713, 929992, 917381, 344051, 891269, 475533, 933315, 473969, 952419, 495564, 924411, 907559, 921868, 919505,
916065, 929832, 921902, 492695, 949081, 486525, 482479, 489574, 929107, 933236, 471184, 316118, 941254, 489983, 351979, 949125, 480877, 946921, 913770, 343665, 345321, 471065, 475908, 941803, 480715,
493374, 337685, 345628, 488195, 495994, 483606, 327146, 894950, 327213, 926757, 337389, 947625, 472436, 481487, 919131, 493467, 943887, 926279, 914024, 489985, 474843, 494777, 487770, 346505, 930455,
351629, 470610, 911938, 920383, 486880, 486103, 921956, 929584, 486143, 930529, 359535, 496763, 951411, 923035, 490167, 316308, 488387, 331653, 349486, 480310, 318430, 917047, 333621, 914702, 485205,
944949, 313015, 492203, 944134, 470668, 904201, 471096, 480959, 482092, 911175, 929239, 488665, 919020, 320214, 324236, 484728, 488794, 347077, 494959, 490500, 318143, 475065, 915041, 354918, 471399,
487351, 479998, 493293, 478145, 473169, 343134, 496726, 493718, 480676, 480906, 932958, 343760, 311315, 938852, 476028, 925091, 895617, 476954, 915734, 487196, 349229, 351375, 490036, 352023, 470386,
934010, 470889, 476789, 471279, 349596, 934853, 951248, 330120, 494798, 484927, 918702, 495181, 944778, 353533, 478168, 471475, 939938, 313754, 930270, 909652, 483447, 899966, 939331, 317881, 324943,
900263, 493845, 942024, 474041, 485280, 487466, 329280, 493706, 894175, 486043, 312925, 926334, 336753, 889986, 932427, 950989, 318190, 952001, 478339, 929442, 915254, 493579, 948213, 476492, 930204,
345659, 932846, 947180, 942397, 475178, 921751, 330382, 483147, 901315, 919693, 484153, 908190, 475824, 931490, 921263, 927721, 475283, 491583, 907336, 915414, 471412, 901734, 947297, 929841, 478740,
479516, 918982, 478554, 941131, 947354, 491433, 473203, 342290, 471708, 905424, 945085, 487695, 907635, 925248, 330738, 929441, 473897, 937524, 490563, 951775, 952497, 472315, 480436, 495010, 488848,
943767, 933030, 482704, 932794, 483405, 482857, 898832, 939324, 486521, 942413, 471522, 943598, 477526, 480610, 472100, 473891, 931790, 952388, 496184, 926538, 471699, 945679, 931537, 476442, 907099,
484590, 327556, 329917, 490606, 931241, 919720, 892601, 479012, 472012, 339039, 950466, 936207, 474551, 323150, 906028, 927569, 482042, 905681, 495334, 342312, 947473, 946493, 314992, 488958, 887772,
479910, 475890, 921044, 349631, 492225, 481701, 484797, 337565, 323319, 935030, 918479, 477941, 912300, 493674, 481476, 914803, 493652, 478654, 494236, 492697, 491675, 483175, 323527, 488852, 473657,
926093, 473059, 484492, 480672, 483787, 476393, 947098, 470330, 318931, 487925, 900954, 481998, 478997, 476175, 490270, 904991, 340623, 931702, 475048, 917950, 895377, 935240, 942856, 484965, 474375,
471931, 479907, 910406, 920938, 318409, 496458, 337039, 487781, 907518, 471118, 479334, 937312, 473774, 489019, 907478, 471336, 906244, 933459, 942084, 491093, 478254, 356728, 901298, 353047, 474323,
908575, 478749, 926362, 471915, 477609, 931187, 920210, 484671, 942690, 321588, 485066, 472672, 487982, 330612, 927706, 487299, 493425, 474625, 903441, 487669, 949919, 478733, 930681, 485029, 947767,
476317, 496358, 891121, 922881, 473512, 482096, 917658, 357563, 490214, 494619, 944578, 480460, 324619, 473855, 313922, 950508, 333050, 351411, 900317, 908702, 944637, 485276, 490643, 485209, 908776,
488960, 488427, 924835, 887320, 941283, 487641, 485614, 472431, 485312, 928106, 473376, 921094, 888307, 484066, 494184, 358455, 480698, 486137, 487885, 470101, 477939, 475635, 478219, 927204, 483189,
928456, 944498, 940211, 914801, 935883, 923882, 476606, 478575, 949088, 486593, 933494, 934151, 489203, 324032, 476652, 476691, 937014, 486604, 471848, 326242, 488811, 909820, 474947, 315221, 331145,
486239, 919640, 930898, 328593, 316499, 342948, 472995, 319536, 930075, 494999, 482439, 950891, 497314, 490240, 486794, 931485, 489669, 900177, 487124, 929022, 930707, 487198, 335156, 919369, 951020,
951190, 323657, 494914, 941655, 950858, 495778, 487043, 316696, 494424, 485210, 944232, 476104, 911072, 484087, 911737, 473172, 495066, 492220, 931452, 495156, 932977, 339433, 887811, 939868, 933852,
351441, 916667, 890515, 355832, 937226, 936430, 496163, 910083, 328774, 923736, 476820, 949644, 947629, 484790, 478281, 939208, 901082, 923621, 480010, 323836, 951624, 323061, 496094, 941866, 481263,
940460, 939860, 920616, 939422, 946651, 491582, 905660, 489001, 497461, 319913, 906168, 931620, 945747, 918053, 951818, 937642, 488480, 892225, 893903, 471293, 355453, 315069, 892980, 496970, 477467,
333107, 493201, 314839, 321420, 480186, 479592, 483789, 487844, 895999, 484243, 476615, 924010, 324164, 932509, 473928, 477022, 491267, 891195, 937743, 311764, 889546, 489512, 474446, 950963, 924945,
935393, 944073, 943059, 943604, 488089, 472752, 471927, 471548, 946475, 493566, 945003, 475057, 483651, 491304, 326229, 892891, 495229, 928821, 488524, 944477, 918550, 333418, 472106, 918976, 924157,
482789, 495666, 937551, 917426, 934434, 492480, 320901, 938480, 949870, 481003, 933474, 487487, 473679, 483200, 919143, 921650, 949358, 930144, 947808, 479944, 930127, 949213, 897839, 480852, 488746,
935227, 332886, 483599, 951779, 923952, 483923, 941256, 890655, 497021, 925155, 949344, 481240, 491087, 346083, 494546, 496196, 322682, 485541, 315840, 487022, 474152, 934828, 899187, 483921, 913525,
355578, 477878, 496597, 492250, 924676, 920825, 485412, 492399, 949105, 474290, 913208, 476307, 473674, 487383, 944235, 478378, 324562, 487440, 474488, 926205, 948486, 487292, 483878, 493471, 949324,
902231, 496585, 906204, 916940, 494860, 944000, 939349, 923354, 477969, 483158, 471661, 939350, 922973, 924950, 932584, 477417, 479631, 495518, 908255, 486851, 331197, 952551, 355743, 328460, 934744,
487444, 312638, 924889, 480697, 343837, 911678, 476499, 950270, 951689, 952512, 494358, 350885, 355742, 952573, 933581, 482437, 492684, 338204, 483539, 470140, 494645, 488674, 939890, 479055, 470660,
916048, 930924, 936433, 920678, 488286, 337560, 345050, 490641, 942025, 925518, 484204, 472316, 932414, 923767, 916249, 314227, 492274, 492207, 489663, 343288, 899270, 474677, 486123, 473645, 487537,
920270, 480556, 487412, 352843, 485214, 944508, 483760, 480904, 492919, 893726, 479968, 485420, 917356, 485482, 311338, 922225, 356488, 480572, 919156, 941333, 889287, 945292, 494809, 473588, 907175,
481265, 490280, 939042, 915023, 929286, 947373, 327250, 493640, 483034, 915708, 314327, 477955, 477208, 913761, 482558, 938202, 475798, 311236, 471476, 484486, 323966, 473646, 934793, 907675, 901868,
471456, 485893, 492523, 948900, 486233, 482632, 938486, 493948, 919589, 496862, 920228, 480740, 487696, 477143, 325378, 941943, 474570, 944040, 312221, 484202, 486005, 921093, 476723, 473673, 357572,
489740, 494761, 897391, 344097, 924806, 938238, 907815, 495771, 479130, 472791, 357348, 483027, 944023, 949962, 912622, 313028, 470661, 928734, 922224, 320744, 336158, 491858, 477717, 915255, 485785,
330592, 472310, 934918, 948274, 342633, 477857, 493905, 495060, 904581, 897003, 489576, 496727, 487256, 334275, 934072, 933963, 479444, 904884, 471916, 905323, 487882, 472257, 320761, 897921, 924390,
944994, 488208, 349548, 475700, 925850, 494201, 474246, 478451, 477942, 486458, 484212, 940109, 471477, 888200, 482286, 945081, 944201, 943871, 925471, 490115, 901565, 485082, 327303, 359264, 484812,
922302, 949571, 350085, 943403, 492204, 887559, 927111, 474484, 490386, 909029, 495713, 918805, 470177, 915863, 317312, 490053, 489372, 496029, 920492, 478475, 929911, 946654, 891934, 475966, 486857,
493531, 952484, 487573, 933699, 476999, 487989, 938126, 931035, 487804, 474940, 908083, 487587, 919199, 945110, 487235, 935101, 490476, 487044, 941117, 890100, 494151, 916807, 950130, 923125, 494129,
351855, 906520, 950583, 903696, 946844, 471028, 915376, 485263, 935773, 926428, 479258, 921069, 312456, 931876, 937331, 482154, 915427, 889756, 483469, 929222, 318936, 480300, 472290, 949390, 928493,
928707, 899875, 480978, 328881, 937101, 945049, 472599, 935697, 315973, 472704, 483733, 946699, 922138, 919813, 474229, 911139, 917886, 934557, 482282, 474991, 475164, 949587, 489661, 476362, 483110,
492759, 494813, 471351, 924803, 471797, 906968, 938156, 900246, 334015, 488423, 492514, 921083, 925354, 472490, 325580, 494640, 490262, 925264, 489218, 323632, 488173, 495912, 320488, 934637, 491890,
926343, 470535, 495608, 480688, 938060, 473236, 494632, 473289, 950648, 907121, 930165, 939352, 491950, 946484, 476096, 475769, 950455, 472958, 935522, 941688, 354999, 495632, 471290, 491934, 904517,
924936, 470412, 492777, 909416, 484451, 495755, 490023, 482376, 471563, 479703, 909279, 947666, 942892, 936729, 939991, 356287, 933559, 471225, 944028, 480100, 472928, 931421, 933001, 901939, 903543,
895385, 356106, 891002, 480901, 922509, 493153, 490794, 887452, 945695, 931117, 931324, 474862, 482434, 494049, 475208, 488399, 940355, 496879, 934889, 473357, 887977, 338829, 949389, 918289, 951486,
492082, 477298, 491819, 939738, 355122, 331828, 945414, 929753, 490821, 940513, 471960, 479740, 890636, 898394, 941046, 486885, 476245, 482952, 496601, 941635, 952029, 472801, 934258, 927924, 947760,
312467, 891114, 940809, 912067, 948107, 493212, 950981, 477862, 320269, 314188, 889430, 938134, 946414, 342282, 914932, 900610, 495031, 481979, 932849, 484662, 494401, 895784, 337666, 480837, 488990,
486504, 486646, 924054, 934795, 493415, 495525, 899744, 485593, 941961, 491807, 903132, 941200, 497255, 937251, 952534, 488959, 473046, 482234, 915977, 483007, 952247, 486447, 942023, 949899, 473558,
337731, 476060, 925766, 495494, 357318, 931379, 947845, 477457, 337498, 491646, 907595, 919920, 922952, 891424, 923419, 482625, 921306, 930633, 495985, 481796, 950866, 913533, 480534, 473140, 327268,
916887, 489289, 340534, 935685, 478076, 892702, 355245, 476749, 944608, 492959, 482865, 949208, 947053, 477514, 891680, 896646, 493004, 920672, 897367, 473749, 929736, 941293, 470552, 486889, 951876,
478539, 888008, 477100, 494219, 929800, 491780, 494970, 926363, 909169, 483730, 937452, 351139, 492740, 495747, 928320, 938543, 923016, 895318, 938039, 487443, 936169, 947849, 483259, 494445, 937016,
358235, 947638, 483987, 924185, 496263, 325157, 490858, 347584, 497061, 471390, 939353, 947898, 472419, 333398, 491969, 488743, 913773, 486380, 494160, 352812, 932496, 342455, 917925, 936257, 494414,
909302, 496240, 900071, 487975, 471769, 481270, 471979, 483891, 359639, 497050, 891298, 312926, 327681, 497410, 933420, 492440, 476506, 940214, 479285, 930243, 496712, 473228, 946047, 920350, 934782,
477783, 922501, 496442, 312011, 943986, 355897, 497006, 914971, 908513, 475583, 907180, 329707, 486883, 949426, 491684, 320487, 930651, 473143, 480552, 470724, 480728, 344464, 491451, 358466, 494298,
497418, 341414, 493844, 899968, 894519, 359027, 487402, 490539, 477106, 334500, 887665, 931079, 480347, 474167, 888801, 901619, 325233, 895964, 323132, 346655, 492503, 943624, 338391, 914132, 950909,
490838, 925747, 928746, 946520, 940686, 319187, 902501, 473850, 494466, 935977, 485079, 894620, 941862, 921258, 471458, 481949, 931980, 476840, 474396, 312743, 492568, 924476, 357728, 932797, 920303,
490144, 943991, 482131, 497225, 478852, 486953, 488554, 472427, 920157, 312752, 324777, 950804, 905436, 906782, 925928, 950851, 952677, 894246, 932132, 937407, 932067, 478478, 942261, 493638, 485631,
476127, 474829, 472939, 494941, 482658, 929041, 476549, 912489, 477486, 939125, 496643, 928035, 483202, 348453, 490864, 914004, 928343, 936781, 933278, 497464, 923663, 479052, 493377, 491015, 473883,
323305, 926344, 495977, 477347, 919783, 487470, 487900, 943869, 919109, 481532, 323856, 329610, 931380, 896918, 950774, 477001, 479029, 898783, 900464, 946249, 913041, 353917, 330332, 491219, 484166,
490232, 938381, 920735, 483403, 895427, 942367, 472598, 353746, 931111, 344395, 933856, 926029, 327926, 325922, 476807, 924084, 337119, 490506, 486743, 476011, 482819, 495766, 474348, 936500, 941587,
896745, 330218, 492909, 897504, 891510, 474447, 488410, 482620, 935928, 485662, 915751, 938682, 947476, 931060, 921199, 484006, 488223, 928962, 324008, 931326, 929143, 923039, 493888, 949753, 496142,
929316, 470876, 314159, 947470, 491882, 482507, 475977, 474385, 478188, 478355, 887755, 483182, 484500, 942110, 908303, 475147, 921505, 937630, 937789, 937199, 900122, 320719, 915275, 477036, 472702,
935736, 931623, 910428, 318329, 926355, 472150, 941107, 495793, 314948, 471237, 943589, 489866, 942362, 486456, 946030, 481576, 491095, 941590, 931870, 335100, 936340, 482913, 898000, 921997, 930239,
891050, 890803, 933790, 496707, 476937, 491368, 901203, 481378, 326001, 490963, 319764, 484253, 340509, 471863, 483999, 489694, 485467, 479754, 948358, 494136, 925680, 927082, 312416, 474368, 332347,
476109, 920887, 491441, 908040, 926773, 490324, 915616, 946585, 947807, 934741, 923183, 342855, 314969, 319217, 487697, 895898, 930141, 897494, 492561, 478964, 483263, 483607, 492228, 485556, 493218,
478645, 899984, 350417, 891744, 312649, 485200, 344420, 476900, 488205, 489772, 917424, 482976, 479066, 907312, 331225, 921658, 492995, 487826, 928450, 951510, 357629, 890409, 946346, 890247, 477360,
471787, 934693, 478142, 485599, 484947, 482645, 483759, 330043, 943280, 338390, 888858, 476910, 474364, 496525, 922928, 487481, 907865, 915355, 495287, 925246, 914084, 932108, 485281, 951127, 479417,
472993, 487502, 485852, 894054, 350906, 926590, 483274, 940570, 921526, 354000, 480911, 484755, 933254, 908919, 939531, 495650, 902931, 471623, 312278, 919845, 317804, 914725, 330513, 495045, 947883,
475589, 906822, 321611, 951157, 935251, 945357, 890911, 921494, 947859, 938671, 921145, 495012, 480348, 333080, 483068, 898300, 359670, 494105, 488030, 946882, 916914, 338326, 932450, 347545, 931750,
487167, 925171, 478759, 919288, 337274, 338690, 951288, 947329, 316895, 480184, 475492, 939328, 941324, 476520, 913019, 902101, 490769, 337810, 926491, 497008, 923889, 483843, 907577, 474760, 904932,
489503, 484305, 489895, 487985, 474199, 476875, 473553, 918928, 477986, 481081, 922142, 939718, 926261, 944499, 314259, 949039, 952145, 483939, 349983, 471071, 928382, 476233, 490295, 945550, 480395,
914949, 941112, 492307, 892092, 325518, 479738, 470572, 471010, 944074, 487119, 944616, 316675, 495519, 341959, 924612, 478291, 317378, 937945, 472583, 477985, 329122, 901241, 490659, 892159, 333009,
944316, 482470, 942284, 489622, 353240, 925510, 485067, 474541, 489304, 493427, 326811, 487613, 486208, 935605, 938200, 919270, 915796, 331394, 479016, 490499, 311675, 939618, 483096, 893008, 486190,
936422, 905698, 940076, 481963, 325890, 490475, 488037, 472454, 951519, 924982, 896698, 491623, 341612, 898156, 912947, 491099, 472815, 333105, 939927, 484564, 347406, 483235, 489021, 890856, 945048,
480621, 481427, 916200, 351831, 943282, 931216, 919466, 471418, 326713, 928959, 489189, 497332, 482947, 495124, 487163, 918030, 892214, 897654, 946933, 342623, 896629, 479069, 319546, 941909, 490498,
952245, 479237, 479107, 475964, 496711, 496832, 920472, 486969, 923313, 486481, 481239, 475994, 949628, 475799, 333188, 926489, 472901, 481872, 351540, 335432, 487939, 947004, 477308, 914626, 473526,
938989, 903400, 484617, 496464, 898329, 482159, 936602, 487906, 937947, 497092, 346618, 352555, 937476, 481672, 951605, 928883, 935500, 477603, 495412, 903443, 930808, 941861, 486382, 483115, 482052,
911906, 905917, 940941, 924929, 491252, 488388, 939040, 494187, 898582, 909050, 476404, 922485, 473387, 918217, 894992, 490862, 478517, 934600, 899833, 927762, 358320, 490770, 934192, 486038, 496502,
486026, 356451, 480553, 490644, 342129, 473146, 488845, 491714, 314795, 480306, 493655, 482157, 484504, 495536, 491547, 908006, 931517, 943031, 473164, 349540, 474066, 478095, 492281, 490018, 917116,
496866, 891089, 475611, 476949, 355656, 481586, 339216, 471053, 941843, 479760, 489375, 492372, 934416, 357627, 494740, 481194, 480528, 935559, 490856, 480394, 948472, 919192, 906745, 312807, 475524,
918662, 495894, 473050, 951007, 943042, 470878, 949079, 479046, 473234, 482070, 479972, 485532, 484030, 943016, 916789, 912742, 493585, 482146, 477548, 490936, 927788, 946435, 487328, 921086, 354188,
341806, 477182, 479402, 323380, 906065, 494387, 924660, 945405, 315689, 477299, 924075, 497339, 492831, 893401, 477114, 927133, 949588, 950060, 486598, 491924, 477280, 339481, 320700, 917939, 934005,
889839, 887298, 495891, 484196, 486999, 480628, 479954, 932559, 948090, 479220, 325967, 897601, 490987, 948905, 492857, 483435, 327595, 324194, 940821, 938826, 931981, 493913, 495944, 892266, 931346,
916277, 317260, 492634, 486430, 485028, 357521, 489237, 941623, 920595, 950279, 928617, 491654, 489790, 334149, 908127, 470518, 345624, 489075, 952532, 485224, 932847, 470187, 891804, 479190, 890933,
909505, 935133, 925935, 949109, 470095, 355990, 905161, 491944, 935524, 495722, 945815, 923108, 486820, 950278, 336556, 489751, 924628, 952269, 481556, 480448, 473482, 485957, 910175, 482309, 930940,
475704, 483350, 950506, 482494, 480392, 899850, 922286, 939019, 917675, 356159, 473137, 350399, 951897, 482562, 936152, 923954, 488981, 324483, 926044, 946212, 945828, 915600, 903398, 487947, 489642,
487232, 334551, 907912, 906841, 944958, 919431, 495646, 475439, 474415, 491275, 488341, 328625, 940745, 476853, 473550, 318446, 323502, 495540, 474074, 933335, 939389, 486363, 359762, 474728, 940604,
476265, 935641, 897004, 496973, 947892, 927538, 359035, 338905, 495562, 477824, 889395, 472914, 929797, 493188, 476340, 341215, 496627, 488440, 345276, 482897, 916765, 908901, 899688, 489376, 913410,
481700, 350432, 919872, 897477, 933719, 487691, 496448, 479765, 483293, 932434, 318028, 489370, 924454, 486171, 929135, 939701, 938328, 893616, 898320, 358961, 949161, 930800, 483986, 947208, 352250,
914306, 891256, 938644, 482417, 479131, 479607, 908078, 916571, 494773, 480758, 932576, 932619, 935487, 339730, 488125, 493616, 472711, 895014, 940963, 337527, 906645, 488151, 896608, 912962, 936960,
940181, 474975, 471404, 324615, 495173, 482714, 316221, 475454, 479552, 492704, 911862, 477739, 357626, 489803, 333380, 476870, 908158, 943295, 926110, 892981, 951304, 353664, 927973, 897047, 493778,
478704, 476976, 487210, 899272, 496477, 484510, 935696, 329032, 495855, 331780, 473458, 894200, 497236, 475010, 952131, 478965, 476497, 357417, 492879, 477703, 938876, 324798, 928422, 947831, 938140,
489770, 894461, 920044, 920847, 492235, 478178, 925208, 930502, 489254, 937424, 488592, 478917, 484073, 946634, 485955, 936279, 907253, 325399, 327803, 945470, 486553, 475555, 487992, 895846, 475845,
481429, 476830, 490404, 493397, 891090, 932684, 937166, 940653, 484275, 922161, 482773, 476896, 478642, 921027, 490463, 326030, 951390, 490544, 936841, 323092, 332437, 478461, 485526, 358553, 347015,
496480, 490876, 477407, 485972, 921171, 495900, 921289, 346989, 484930, 331156, 473062, 940144, 483725, 889354, 940882, 495151, 482404, 475902, 487479, 936480, 919222, 350155, 946143, 486748, 496513,
478882, 952467, 487253, 943901, 493242, 472357, 325207, 315325, 943987, 486237, 483814, 475649, 912787, 479085, 489910, 951922, 915583, 478621, 317559, 950626, 940081, 947934, 475522, 487556, 923290,
479566, 894526, 493547, 939070, 913687, 494760, 494397, 494462, 473354, 327467, 482023, 931073, 919090, 496108, 493213, 485826, 906092, 493311, 485207, 351977, 478163, 494623, 913522, 324027, 333513,
481584, 344393, 929393, 487707, 948912, 491156, 346891, 937109, 323655, 472225, 947657, 922219, 484098, 474482, 485861, 929309, 474922, 492240, 311987, 473862, 932598, 948513, 474997, 930945, 492125,
491233, 486780, 928921, 494420, 930926, 496147, 493181, 934878, 334440, 944002, 484830, 481629, 952594, 311800, 935146, 937398, 913593, 486649, 488497, 355343, 491609, 486012, 928256, 320052, 478912,
946735, 473072, 927295, 952521, 944303, 492798, 485137, 932616, 892011, 894926, 340580, 950854, 484802, 899069, 494438, 476783, 473032, 340491, 490381, 315791, 470069, 912815, 944465, 330185, 919122,
931443, 489094, 347221, 471130, 496381, 493112, 475706, 486928, 470961, 323436, 494337, 483290, 477082, 311431, 932460, 939225, 922713, 473474, 496250, 927446, 482122, 938787, 947800, 493070, 950418,
920497, 490968, 909198, 489520, 320279, 338593, 495799, 489527, 486762, 490292, 328213, 477989, 926427, 476598, 918952, 907286, 940846, 327211, 484287, 951098, 482814, 474723, 487352, 923418, 484589,
496913, 494819, 900665, 473468, 900887, 494280, 494245, 929255, 934049, 942216, 322371, 473094, 491578, 923832, 313702, 496151, 925867, 476213, 472688, 939348, 919411, 920040, 313192, 324175, 489330,
337380, 922767, 494434, 929672, 924824, 936984, 491092, 942704, 492054, 311482, 894148, 491085, 892424, 481085, 322531, 477950, 890175, 483386, 476644, 489287, 477223, 923838, 488829, 492803, 932803,
905795, 895038, 951896, 487437, 342884, 490844, 945101, 894438, 476282, 495495, 326529, 475412, 922338, 495454, 928702, 496469, 486597, 486781, 486542, 471341, 935440, 915456, 480687, 483801, 938598,
488289, 478636, 341755, 470999, 484316, 494127, 484111, 927169, 904239, 313733, 484442, 935335, 897114, 474409, 935973, 496810, 473038, 929144, 925637, 497147, 928392, 476043, 473255, 949072, 899919,
899970, 925826, 913045, 471607, 482423, 492491, 334813, 486805, 342350, 474535, 493797, 931233, 479849, 938886, 312503, 917070, 482846, 925558, 937842, 330015, 917694, 315184, 895875, 943413, 891547,
888382, 486704, 891001, 936378, 888153, 482796, 943168, 925796, 921735, 935175, 932497, 947066, 484021, 948334, 355153, 919597, 496324, 920346, 939299, 350216, 948716, 343169, 896243, 931351, 482971,
474344, 893702, 488603, 488214, 478978, 472042, 906637, 473001, 471871, 478960, 950977, 474270, 951243, 952623, 910096, 470145, 890115, 483486, 952511, 476902, 495704, 920029, 938756, 893764, 951840,
358267, 485129, 923746, 482270, 937066, 895540, 323005, 323016, 480375, 477343, 948914, 480373, 488782, 477575, 920743, 493326, 947705, 492961, 473781, 912257, 472526, 948369, 915612, 941274, 472438,
471495, 937125, 487178, 932624, 491614, 916823, 900011, 329812, 325871, 350428, 345623, 902514, 482993, 934220, 949615, 318756, 316029, 929321, 932081, 896262, 949127, 480699, 941356, 906356, 924607,
486331, 892531, 477113, 470398, 359163, 486142, 930202, 927665, 479487, 348825, 898078, 943314, 924144, 940780, 950898, 344960, 928294, 486086, 928727, 323672, 927835, 481405, 928483, 487270, 484313,
905846, 488545, 328954, 934537, 481716, 475030, 887820, 470335, 948180, 924024, 487193, 948854, 944223, 907974, 474016, 943990, 489736, 484121, 896965, 492738, 483500, 495816, 324496, 890235, 895963,
952238, 931271, 894309, 949083, 916395, 472062, 491522, 356549, 925862, 489113, 481620, 486936, 475199, 489671, 942831, 934302, 489250, 952161, 482315, 927992, 941337, 493575, 478868, 910830, 944997,
497387, 920607, 933511, 944324, 320800, 943191, 933351, 479521, 473842, 493891, 480571, 949071, 923376, 473695, 906248, 487217, 473230, 944795, 484959, 927384, 471457, 476843, 928670, 492625, 948871,
478675, 947601, 472450, 491754, 491946, 323014, 484189, 938137, 332761, 478519, 481853, 910864, 900404, 940420, 477817, 483698, 494088, 490868, 944068, 926218, 946393, 483963, 923800, 888459, 915034,
329150, 349820, 339406, 913205, 487448, 490301, 897670, 907276, 478032, 496497, 936802, 479194, 353319, 951175, 949546, 347303, 493629, 491639, 952048, 485940, 925482, 488333, 497405, 907857, 483042

Regulon: 476091 targets
